MapMan bin: Chromatin organisation > post-translational histone modification > histone lysine methylation > AOD group histone demethylase activities
Species: Oryza sativa ssp. japonica
Database: MapMan bin assignment (PLAZA 5.0)
Identifier: 12.3.3.7
Parent bin: Chromatin organisation > post-translational histone modification > histone lysine methylation
Child terms with annotated genes: Chromatin organisation > post-translational histone modification > histone lysine methylation > AOD group histone demethylase activities > lysine-specific demethylase (LDL/KDM1) (3); Chromatin organisation > post-translational histone modification > histone lysine methylation > AOD group histone demethylase activities > lysine-specific demethylase (LDL3) (1)

Chromatin organisation > post-translational histone modification > histone lysine methylation > AOD group histone demethylase activities > lysine-specific demethylase (LDL/KDM1) (3):
LOC4330771, LOC4336650, LOC4344644

Chromatin organisation > post-translational histone modification > histone lysine methylation > AOD group histone demethylase activities > lysine-specific demethylase (LDL3) (1):
- LOC4349214 (lysine-specific histone demethylase 1 homolog 3)
